One subsystem of AGORA2 Peptoniphilus phoceensis SIT15, a genome-scale metabolic model of Peptoniphilus phoceensis SIT15, version 2.01: 3 reactions and 1 gene.
Reactions are grouped by the subsystem they have in other AGORA2 strains.

1. dihydroxy-acid dehydratase (2,3-dihydroxy-3-methylbutanoate), EC 4.2.1.9
   (R)-2,3-Dihydroxy-3-methylbutanoate => 3-methyl-2-oxobutanoate + Water  (cytoplasm)
   Genes: BN3657_RS02300
   MetaNetX MNXR68691

2. Dihydroxy-acid dehydratase (2,3-dihydroxy-3-methylpentanoate), EC 4.2.1.9
   (R)-2,3-Dihydroxy-3-methylpentanoate => 3-methyl-2-oxopentanoate + Water  (cytoplasm)
   Genes: BN3657_RS02300
   MetaNetX MNXR79704

3. 2-Oxo-4-methyl-3-carboxypentanoate decarboxylation, EC 1.1.1.85
   3-Carboxy-4-methyl-2-oxopentanoate + proton => 4-methyl-2-oxopentanoate + Carbon dioxide  (cytoplasm)
   MetaNetX MNXR3962

Subsystem: Valine, leucine, and isoleucine metabolism